Metabolic network rhea_SALRD of Salinibacter ruber (strain DSM 13855 / M31): one group of reactions.

- imidazoleglycerol-phosphate dehydratase: D-erythro-1-(imidazol-4-yl)glycerol 3-phosphate <=> 3-(imidazol-4-yl)-2-oxopropyl phosphate + H2O [generic compartment 1]. Genes: SRU_1559
- 3-isopropylmalate dehydratase: (2S)-2-isopropylmalate <=> (2R,3S)-3-isopropylmalate [generic compartment 1]. Genes: SRU_2150
- ADP-dependent NAD(P)H-hydrate dehydratase: ADP + (6S)-NADHX <=> NADH + AMP + H(+) + phosphate [generic compartment 1]. Genes: SRU_0508
- ADP-dependent NAD(P)H-hydrate dehydratase: ADP + (6S)-NADPHX <=> AMP + NADPH + H(+) + phosphate [generic compartment 1]. Genes: SRU_0508
- 3-dehydroquinate synthase: 7-phospho-2-dehydro-3-deoxy-D-arabino-heptonate <=> 3-dehydroquinate + phosphate [generic compartment 1]. Genes: SRU_1526
- tryptophan synthase: L-tryptophan + D-glyceraldehyde 3-phosphate + H2O <=> (1S,2R)-1-C-(indol-3-yl)glycerol 3-phosphate + L-serine [generic compartment 1]. Genes: SRU_1670
- N-acetylmuramic acid 6-phosphate etherase: N-acetyl-beta-D-muramate 6-phosphate + H2O <=> N-acetyl-beta-D-glucosamine 6-phosphate + (R)-lactate [generic compartment 1]. Genes: SRU_0065
- chorismate synthase: 5-O-(1-carboxyvinyl)-3-phosphoshikimate <=> chorismate + phosphate [generic compartment 1]. Genes: SRU_2063
- phosphopyruvate hydratase: (2R)-2-phosphoglycerate <=> phosphoenolpyruvate + H2O [generic compartment 1]. Genes: SRU_0787

Group: Lyases: carbon-oxygen lyases (EC 4.2)
